AGORA2 Corynebacterium sp HFH0082: Exchange/demand reaction
Organism: Corynebacterium sp HFH0082
111 reactions and 100 genes.

1. Demand for ATP, Cytosolic (DM_atp_c_)
   ATP + H2O -> ADP + H+ + phosphate  (cytosol)

2. DNA replication (dreplication)
   -> DNA replication  (cytosol)
   Genes: unknown gene and HMPREF1206_RS02025 and HMPREF1206_RS02765 and (HMPREF1206_RS00480 or HMPREF1206_RS03140) and HMPREF1206_RS08200 and unknown gene and HMPREF1206_RS03165 and HMPREF1206_RS05275 and HMPREF1206_RS06130 and HMPREF1206_RS07480 and unknown gene and HMPREF1206_RS06510 and HMPREF1206_RS08870 and unknown genes and HMPREF1206_RS09535 and HMPREF1206_RS02005 and HMPREF1206_RS04385 and HMPREF1206_RS02050 and (HMPREF1206_RS01820 or HMPREF1206_RS05060) and HMPREF1206_RS02010 and HMPREF1206_RS08195 and unknown gene

3. Protein biosynthesis (pbiosynthesis)
   -> Protein biosynthesis  (cytosol)
   Genes: HMPREF1206_RS04010 and HMPREF1206_RS06575 and HMPREF1206_RS03875 and HMPREF1206_RS03935 and unknown gene and HMPREF1206_RS06620 and HMPREF1206_RS06150 and HMPREF1206_RS03780 and HMPREF1206_RS03790 and HMPREF1206_RS04840 and HMPREF1206_RS03940 and HMPREF1206_RS03755 and HMPREF1206_RS05210 and HMPREF1206_RS06535 and unknown gene and HMPREF1206_RS03955 and unknown gene and HMPREF1206_RS03880 and HMPREF1206_RS04015 and HMPREF1206_RS05280 and HMPREF1206_RS06795 and HMPREF1206_RS06145 and HMPREF1206_RS08465 and HMPREF1206_RS00520 and HMPREF1206_RS07365 and HMPREF1206_RS08370 and HMPREF1206_RS08460 and HMPREF1206_RS10460 and HMPREF1206_RS08445 and HMPREF1206_RS05940 and HMPREF1206_RS03735 and HMPREF1206_RS00735 and HMPREF1206_RS06185 and HMPREF1206_RS03765 and HMPREF1206_RS03860 and HMPREF1206_RS03850 and HMPREF1206_RS01825 and HMPREF1206_RS03945 and HMPREF1206_RS03710 and HMPREF1206_RS03705 and HMPREF1206_RS04290 and HMPREF1206_RS01860 and HMPREF1206_RS03870 and HMPREF1206_RS08450 and unknown gene and HMPREF1206_RS03805 and HMPREF1206_RS03695 and HMPREF1206_RS07490 and HMPREF1206_RS07350 and HMPREF1206_RS03795 and HMPREF1206_RS01815 and HMPREF1206_RS05215 and HMPREF1206_RS03800 and HMPREF1206_RS02000 and HMPREF1206_RS03775 and HMPREF1206_RS01615 and HMPREF1206_RS08930 and HMPREF1206_RS07340 and HMPREF1206_RS03855 and HMPREF1206_RS03785 and HMPREF1206_RS07235 and HMPREF1206_RS03885 and HMPREF1206_RS03890 and HMPREF1206_RS10465 and HMPREF1206_RS03895 and unknown gene and HMPREF1206_RS10355 and HMPREF1206_RS06305 and HMPREF1206_RS03760 and HMPREF1206_RS10475 and HMPREF1206_RS00670 and HMPREF1206_RS10450 and HMPREF1206_RS03740 and HMPREF1206_RS03770 and HMPREF1206_RS10470 and HMPREF1206_RS10455 and HMPREF1206_RS05185

4. RNA transcription (rtranscription)
   -> RNA transcription  (cytosol)
   Genes: HMPREF1206_RS03725 and HMPREF1206_RS03720 and HMPREF1206_RS01930 and unknown gene and HMPREF1206_RS03950 and HMPREF1206_RS06745 and HMPREF1206_RS06485 and unknown genes and HMPREF1206_RS01995 and HMPREF1206_RS07085 and unknown gene and HMPREF1206_RS06545

Boundary reactions, cytosol, leaves the system: 4-Hydroxy-benzyl alcohol; 5-deoxyribose; Biotin; teichuronic acid (GlcA + GalNac, 45 repeating unit).

Boundary reactions, extracellular space, both ways: meso-2,6-Diaminoheptanedioate; 4-hydroxybenzoate; Acetate; N-acetyl-D-glucosamine; Adenosylcobalamin; L-alanyl-L-aspartate; L-alanyl-L-glutamine; L-alanyl-L-glutamate; L-alanylglycine; L-alanyl-L-histidine; L-alanyl-L-leucine; L-alanyl-L-threonine; L-arabinose; Arbutin; L-arginine; L-asparagine; L-aspartate; Biotin; benzoate; Benzamide; calcium(2+); Cob(I)alamin; Cob(II)alamin; Cadmium; L-cysteinylglycine; Choline; Citrate; Chloride; Carbon dioxide; Co2+; Cu2+; Gemcitabine; 2,2-Difluorodeoxyuridine; Fe2+; Fe3+; Folate; Formate; D-Fructose; galactitol; D-Glucosamine; D-glucose; L-glutamine; L-glutamate; Glycyl-L-asparagine; Glycyl-L-aspartate; Glycerol; Glycerol 3-phosphate; Gly-Cys; Glycyl-L-glutamine; Glycyl-L-glutamate; Glycylleucine; Glycyl-L-methionine; Glycylphenylalanine; Glycylproline; Glycyl-L-tyrosine; proton; Water; Hg2+; Hypoxanthine; L-isoleucine; potassium; L-leucine; L-lysine; Maltose; D-Mannose; D-Methionine; L-methionine; L-methionyl-L-alanine; L-methionine-R-sulfoxide; L-Methionine Sulfoxide; magnesium; Mn2+; D-Mannitol; Menaquinone 7; Sodium; Ammonium; Nitrite; O2; octadecanoate (n-C18:0); oxalate(2-); Lead; Protoheme; hydrogenphosphate; Diphosphate; L-proline; Putrescine; Salicin; D-glucitol; L-serine; sulfate; Spermidine; Succinate; Sucrose; Thiamin; Trehalose; L-tryptophan; L-tyrosine; uracil; L-valine; Xanthine; Zinc.

Boundary reactions, cytosol, both ways: Produced biomass; Peptidoglycan polymer (n-1 subunits).